# Fatty acid degradation - Algoriphagus halophilus
KEGG pathway ahap00071
Organism: Algoriphagus halophilus (Prokaryotes > Bacteria > Bacteroidota > Algoriphagus)
Derived from the reference map by orthology, which does not show that the pathway is active here.
Only part of this genome's gene assignments is listed here.
Class: Metabolism > Lipid metabolism

Reactions:
- 3-Oxopalmitoyl-CoA <=> Tetradecanoyl-CoA + Acetyl-CoA. Tetradecanoyl-CoA + Acetyl-CoA <=> CoA + 3-Oxopalmitoyl-CoA (R03991, EC 2.3.1.16). Catalysed by acetyl-CoA acyltransferase: V8V91_16270.
- 3-Oxotetradecanoyl-CoA <=> Lauroyl-CoA + Acetyl-CoA. Lauroyl-CoA + Acetyl-CoA <=> CoA + 3-Oxotetradecanoyl-CoA (R03858, EC 2.3.1.16). Catalysed by acetyl-CoA acyltransferase: V8V91_16270.
- 3-Oxododecanoyl-CoA <=> Decanoyl-CoA + Acetyl-CoA. Decanoyl-CoA + Acetyl-CoA <=> CoA + 3-Oxododecanoyl-CoA (R04742, EC 2.3.1.16). Catalysed by acetyl-CoA acyltransferase: V8V91_16270.
- 3-Oxodecanoyl-CoA <=> Octanoyl-CoA + Acetyl-CoA. Octanoyl-CoA + Acetyl-CoA <=> CoA + 3-Oxodecanoyl-CoA (R03778, EC 2.3.1.16). Catalysed by acetyl-CoA acyltransferase: V8V91_16270.
- 3-Oxooctanoyl-CoA <=> Hexanoyl-CoA + Acetyl-CoA. Hexanoyl-CoA + Acetyl-CoA <=> CoA + 3-Oxooctanoyl-CoA (R04747, EC 2.3.1.16). Catalysed by acetyl-CoA acyltransferase: V8V91_16270.
- 3-Oxohexanoyl-CoA <=> Butanoyl-CoA + Acetyl-CoA. Acetyl-CoA + Butanoyl-CoA <=> CoA + 3-Oxohexanoyl-CoA (R01177, EC 2.3.1.16). Catalysed by acetyl-CoA acyltransferase: V8V91_16270.
- Acetoacetyl-CoA <=> Acetyl-CoA. 2 Acetyl-CoA <=> CoA + Acetoacetyl-CoA (R00238, EC 2.3.1.16). Catalysed by acetyl-CoA acyltransferase: V8V91_16270.
- Primary alcohol <=> Aldehyde. Primary alcohol + NAD+ <=> Aldehyde + NADH + H+ (R00623, EC 1.1.1.1). Catalysed by alcohol dehydrogenase: V8V91_24660.
- Oxidized rubredoxin => Reduced rubredoxin. 2 Reduced rubredoxin + NAD+ + H+ <=> 2 Oxidized rubredoxin + NADH (R02000, EC 1.18.1.3). Catalysed by 3-phenylpropionate/trans-cinnamate dioxygenase ferredoxin reductase component: V8V91_10525.
